Carbohydrate metabolism > gluconeogenesis > cytosolic fructose-1,6-bisphosphatase
Glycine max, MapMan bin assignment (PLAZA 5.0)

Identifier: 3.10.3
Parent bin: Carbohydrate metabolism > gluconeogenesis

Genes assigned to this bin (4):
- LOC100797157 (fructose-1,6-bisphosphatase, cytosolic)
- LOC100815943 (fructose-1,6-bisphosphatase)
- LOC100807451 (fructose-1,6-bisphosphatase, cytosolic)
- LOC100812684 (fructose-1,6-bisphosphatase, cytosolic-like)
